L-tryptophan biosynthesis in Spelaeicoccus albus

Class: Amino-acid biosynthesis. Proteins placed by automatic annotation (unreviewed entries).

Sub-pathway: L-tryptophan from chorismate
Step 1 of 5: anthranilate synthase (EC 4.1.3.27). Genes: trpE (BJY26_002891, A0A7Z0IIK5)
  chorismate + L-glutamine = anthranilate + pyruvate + L-glutamate + H(+) [RHEA:21732]
Step 2 of 5: anthranilate phosphoribosyltransferase (EC 2.4.2.18). Genes: trpD (BJY26_002656, A0A7Z0D3U4)
  N-(5-phospho-beta-D-ribosyl)anthranilate + diphosphate = 5-phospho-alpha-D-ribose 1-diphosphate + anthranilate [RHEA:11768]
Step 4 of 5: indole-3-glycerol-phosphate synthase (EC 4.1.1.48). Genes: trpC (BJY26_002888, A0A7Z0D480)
  1-(2-carboxyphenylamino)-1-deoxy-D-ribulose 5-phosphate + H(+) = (1S,2R)-1-C-(indol-3-yl)glycerol 3-phosphate + CO2 + H2O [RHEA:23476]
Step 5 of 5: tryptophan synthase (EC 4.2.1.20). Genes: trpA (BJY26_002886, A0A7Z0D483), trpB (BJY26_002887, A0A7Z0D4C5)
  (1S,2R)-1-C-(indol-3-yl)glycerol 3-phosphate + L-serine = D-glyceraldehyde 3-phosphate + L-tryptophan + H2O [RHEA:10532]
